# RNA polymerase - Sanguibacter keddieii
KEGG pathway ske03020
Organism: Sanguibacter keddieii (Prokaryotes > Bacteria > Actinomycetota > Sanguibacter)
The steps and any description are KEGG's general ones. This genome's genes are matched to them by orthology.
Class: Genetic Information Processing > Transcription

Genes:
* Sked_18040: DNA-directed RNA polymerase subunit omega [K03060; EC 2.7.7.6]
* Sked_29460: DNA-directed RNA polymerase subunit alpha [K03040; EC 2.7.7.6]
* Sked_29820: DNA-directed RNA polymerase subunit beta' [K03046; EC 2.7.7.6]
* Sked_29830: DNA-directed RNA polymerase subunit beta [K03043; EC 2.7.7.6]
* Sked_34120: hypothetical protein [K03048]
